Pathway: Primary immunodeficiency - Cercocebus atys (sooty mangabey)
KEGG pathway caty05340
Organism: Cercocebus atys (sooty mangabey) (Eukaryotes > Animals > Mammals > Primates)
Projected from a reference pathway through KEGG orthologs, so not all of it need apply to this organism.
Class: Human Diseases > Immune disease

Genes:
* ADA (105588444): adenosine deaminase isoform X1 [K01488; EC 3.5.4.4]
* CD40 (105588507): tumor necrosis factor receptor superfamily member 5 isoform X1 [K03160]
* CD40LG (105592681): CD40 ligand [K03161]
* UNG (105573410): uracil-DNA glycosylase [K03648; EC 3.2.2.27]
* 105592228: uracil-DNA glycosylase [K03648; EC 3.2.2.27]
* IL2RG (105586122): cytokine receptor common subunit gamma [K05070]
* IL7R (105583419): interleukin-7 receptor subunit alpha [K05072]
* 105593754: tumor necrosis factor receptor superfamily member 13B [K05150]
* TNFRSF13B (105598222): tumor necrosis factor receptor superfamily member 13B [K05150]
* TAP1 (105575008): antigen peptide transporter 1 [K05653; EC 7.4.2.14]
* TAP2 (105575012): antigen peptide transporter 2 [K05654; EC 7.4.2.14]
* LCK (105594825): tyrosine-protein kinase Lck isoform X1 [K05856; EC 2.7.10.2]
* CD3D (105582471): T-cell surface glycoprotein CD3 delta chain isoform X1 [K06450]
* CD3E (105582468): T-cell surface glycoprotein CD3 epsilon chain isoform X1 [K06451]
* CD4 (105583039): T-cell surface glycoprotein CD4 [K06454]
* CD8A (105598846): T-cell surface glycoprotein CD8 alpha chain isoform X1 [K06458]
* CD8B (105598845): T-cell surface glycoprotein CD8 beta chain isoform X1 [K06459]
* CD19 (105598562): LOW QUALITY PROTEIN: B-lymphocyte antigen CD19 [K06465]
* PTPRC (105575053): receptor-type tyrosine-protein phosphatase C isoform X1 [K06478; EC 3.1.3.48]
* CD79A (105598036): B-cell antigen receptor complex-associated protein alpha chain [K06506]
* ICOS (105580075): inducible T-cell costimulator [K06713]
* 105574042: immunoglobulin heavy chain [K06856]
* 105574050: immunoglobulin heavy chain [K06856]
* 105574052: immunoglobulin heavy chain [K06856]
* 105574060: immunoglobulin heavy chain [K06856]
* 105574071: immunoglobulin heavy chain [K06856]
* 105574077: immunoglobulin heavy chain [K06856]
* 105574081: immunoglobulin heavy chain [K06856]
* 105574082: immunoglobulin heavy chain [K06856]
* 105574084: immunoglobulin heavy chain [K06856]
* 105575920: immunoglobulin heavy chain [K06856]
* 105575923: immunoglobulin heavy chain [K06856]
* 105575925: immunoglobulin heavy chain [K06856]
* 105576625: immunoglobulin heavy chain [K06856]
* 105576626: immunoglobulin heavy chain [K06856]
* 105577130: immunoglobulin heavy chain [K06856]
* 105577139: immunoglobulin heavy chain [K06856]
* 105577141: immunoglobulin heavy chain [K06856]
* 105577142: immunoglobulin heavy chain [K06856]
* 105577143: immunoglobulin heavy chain [K06856]
* 105577144: immunoglobulin heavy chain [K06856]
* 105577151: immunoglobulin heavy chain [K06856]
* 105594283: immunoglobulin heavy chain [K06856]
* IKBKG (105573773): NF-kappa-B essential modulator isoform X1 [K07210]
* ZAP70 (105583698): tyrosine-protein kinase ZAP-70 [K07360; EC 2.7.10.2]
* BTK (105592035): tyrosine-protein kinase BTK [K07370; EC 2.7.10.2]
* BLNK (105581771): B-cell linker protein isoform X1 [K07371]
* CIITA (105572166): MHC class II transactivator isoform X1 [K08060; EC 2.7.11.1]
* RFX5 (105590226): regulatory factor X 5 [K08061]
* RFXANK (105601727): regulatory factor X-associated ankyrin-containing protein [K08062]
* RFXAP (105587865): regulatory factor X-associated protein [K08063]
* AIRE (105575517): autoimmune regulator isoform X1 [K10603]
* RAG1 (105586810): V(D)J recombination-activating protein 1 isoform X1 [K10628; EC 2.3.2.27]
* DCLRE1C (105583886): DNA cross-link repair 1C protein [K10887; EC 3.1.-.-]
* RAG2 (105586812): recombination-activating protein 2 [K10988]
* AICDA (105587957): single-stranded DNA cytosine deaminase [K10989; EC 3.5.4.38]
* JAK3 (105601679): tyrosine-protein kinase JAK3 isoform X1 [K11218; EC 2.7.10.2]
* ORAI1 (105590966): calcium release-activated calcium channel protein 1 [K16056]
